Flammeovirga sp. MY04
=====================

Carbohydrate-active enzymes of this genome, by CAZy family (locus or protein name [GenBank protein]).
Taxonomy ID: 1191459
Lineage: cellular organisms; Bacteria; Pseudomonadati; FCB group; Bacteroidota/Chlorobiota group; Bacteroidota; Cytophagia; Cytophagales; Flammeovirgaceae; Flammeovirga; unclassified Flammeovirga
Glycoside Hydrolases (GH) in 246 proteins; GlycosylTransferases (GT) in 61 proteins; Polysaccharide Lyases (PL) in 6 proteins; Carbohydrate Esterases (CE) in 6 proteins; Carbohydrate-Binding Modules (CBM) in 68 proteins

GH2 (28): MY04_5516 [ANQ52847.1]; MY04_5036 [ANQ52371.2]; MY04_4626 [ANQ51961.1]; MY04_5113 [ANQ52448.1]; MY04_4108 [ANQ51452.1]; MY04_4219 [ANQ51561.1]; MY04_4272 (Bgl2A) [ANQ51614.1]; MY04_5062 [ANQ52397.1]; MY04_0056 [ANQ47439.1]; MY04_5120 [ANQ52455.1]; MY04_4097 [ANQ51441.1]; MY04_5140 [ANQ52475.1]; MY04_5067 [ANQ52402.1]; MY04_4577 [ANQ51912.1]; MY04_1468 [ANQ48844.2]; MY04_4323 [ANQ51663.1]; MY04_0562 [ANQ47944.1]; MY04_4246 (fragment) [ANQ51588.1]; MY04_4080 [ANQ51424.1]; MY04_0167 [ANQ47549.1]; MY04_5131 [ANQ52466.1]; MY04_5132 [ANQ52467.1]; MY04_4311 [ANQ51651.1]; MY04_1471 [ANQ48847.1]; MY04_4181 [ANQ51523.1]; MY04_4215 [ANQ51557.1]; MY04_4692 [ANQ52027.1]; MY04_4070 [ANQ51414.1]
GH2+CBM35 (1): MY04_4244 [ANQ51586.1]
GH3 (19): MY04_4627 [ANQ51962.1]; MY04_4624 [ANQ51959.1]; MY04_4678 [ANQ52013.1]; MY04_4218 [ANQ51560.1]; MY04_3251 [ANQ50616.1]; MY04_2463 [ANQ49835.1]; MY04_0190 (BglX) [ANQ47572.1]; MY04_1907 [ANQ49281.1]; MY04_4033 [ANQ51377.1]; MY04_1381 [ANQ48757.1]; MY04_4682 [ANQ52017.1]; MY04_4876 [ANQ52211.1]; MY04_5161 [ANQ52493.1]; MY04_2176 [ANQ49550.1]; MY04_4680 [ANQ52015.2]; MY04_5397 [ANQ52729.1]; MY04_4544 [ANQ51879.1]; MY04_4035 [ANQ51379.1]; MY04_2293 [ANQ49665.2]
GH5 (4): MY04_5155 [ANQ52487.1]; MY04_5412 [ANQ52744.2]; MY04_0191 (Cel5B) [ANQ47573.1]; MY04_5414 [ANQ52746.1]
GH5+CBM32 (1): MY04_5409 [ANQ52741.2]
GH5+CBM32+CBM64 (1): MY04_1929 [ANQ49303.2]
GH9+CBM3+CBM113+CBM113+GH48 (1): MY04_1448 [ANQ48824.2]
GH10 (3): MY04_4900 [ANQ52235.1]; MY04_5164 [ANQ52496.1]; MY04_4905 [ANQ52240.1]
GH11+CBM60 (1): MY04_4896 [ANQ52231.2]
GH13 (7): MY04_3248 [ANQ50613.2]; MY04_3988 [ANQ51332.2]; MY04_1848 [ANQ49222.1]; MY04_2045 [ANQ49419.2]; MY04_2127 [ANQ49501.1]; MY04_0286 (Amy13E) [ANQ47668.1]; MY04_0618 [ANQ48000.1]
GH13+CBM26+CBM26 (1): MY04_5322 [ANQ52654.1]
GH13+CBM26+CBM26+CBM26 (1): MY04_2580 [ANQ49949.1]
GH13+CBM26+GH13+CBM26+CBM26+CBM26+CBM26 (1): MY04_2405 [ANQ49777.1]
GH14+GH14 (1): MY04_3329 [ANQ50691.1]
GH15 (1): MY04_3097 [ANQ50462.1]
GH16 (9): MY04_5040 [ANQ52375.1]; MY04_5423 [ANQ52755.1]; MY04_4198 [ANQ51540.2]; MY04_5119 [ANQ52454.1]; MY04_1906 [ANQ49280.1]; MY04_5061 [ANQ52396.1]; MY04_5043 [ANQ52378.1]; MY04_5059 [ANQ52394.1]; MY04_2511 (fragment) [ANQ49880.1]
GH16+CBM101 (1): MY04_5037 [ANQ52372.1]
GH16+CBM102 (1): MY04_2190 [ANQ49564.2]
GH16+CBM16 (1): MY04_5065 [ANQ52400.1]
GH16+CBM16+CBM16+CBM92 (1): MY04_5032 [ANQ52367.1]
GH16+CBM6 (1): MY04_0894 [ANQ48276.1]
GH16+CBM6+CBM6 (2): MY04_3016 [ANQ50384.1]; MY04_5483 [ANQ52814.1]
GH18 (1): MY04_4933 [ANQ52268.1]
GH18+GH18 (1): MY04_0038 [ANQ47421.1]
GH20 (3): MY04_0450 [ANQ47832.1]; MY04_5484 [ANQ52815.1]; MY04_0976 [ANQ48358.1]
GH23 (2): MY04_3444 [ANQ50798.1]; MY04_0992 [ANQ48374.1]
GH23+CBM50 (1): MY04_4012 [ANQ51356.1]
GH23+CBM50+CBM50+CBM50+CBM50+CBM50 (1): MY04_2694 [ANQ50063.1]
GH25 (1): MY04_5097 [ANQ52432.2]
GH26 (4): MY04_4895 [ANQ52230.1]; MY04_5418 [ANQ52750.1]; MY04_3526 [ANQ50877.1]; MY04_3522 [ANQ50873.1]
GH26+GH26 (1): MY04_4956 [ANQ52291.1]
GH27 (1): MY04_5235 [ANQ52567.2]
GH28 (2): MY04_1814 [ANQ49188.1]; MY04_5075 [ANQ52410.1]
GH29 (9): MY04_4225 [ANQ51567.1]; MY04_4377 [ANQ51715.2]; MY04_4554 [ANQ51889.1]; MY04_4201 [ANQ51543.1]; MY04_4387 [ANQ51725.1]; MY04_4625 [ANQ51960.1]; MY04_2590 [ANQ49959.1]; MY04_5373 [ANQ52705.1]; MY04_4078 [ANQ51422.1]
GH30 (5): MY04_4316 [ANQ51656.1]; MY04_2701 [ANQ50070.1]; MY04_2700 (Gly30A) [ANQ50069.2]; MY04_3822 [ANQ51166.2]; MY04_4315 [ANQ51655.1]
GH31 (2): MY04_5236 [ANQ52568.1]; MY04_2654 [ANQ50023.1]
GH36 (2): MY04_4375 [ANQ51713.1]; MY04_4445 [ANQ51781.2]
GH38 (2): MY04_1191 [ANQ48568.1]; MY04_2509 [ANQ49878.2]
GH43 (4): MY04_5288 [ANQ52620.2]; MY04_2150 [ANQ49524.1]; MY04_4898 [ANQ52233.1]; MY04_0055 [ANQ47438.1]
GH43+CBM6 (1): MY04_4200 [ANQ51542.1]
GH43+CBM91 (3): MY04_4629 [ANQ51964.1]; MY04_3518 [ANQ50869.1]; MY04_3590 [ANQ50938.1]
GH47 (1): MY04_4850 [ANQ52185.2]
GH50 (1): neoagarobiose-producing β-agarase (AgaO; MY04_3087) [AME16507.1]
GH51 (1): MY04_2779 [ANQ50147.2]
GH51+CBM51 (1): MY04_4071 [ANQ51415.1]
GH53 (1): MY04_4047 [ANQ51391.1]
GH65 (1): MY04_4679 [ANQ52014.2]
GH73 (3): MY04_3595 [ANQ50943.1]; MY04_3714 [ANQ51058.1]; MY04_3254 [ANQ50619.1]
GH81+CBM6 (1): MY04_3821 [ANQ51165.2]
GH82 (4): MY04_5385 [ANQ52717.2]; MY04_4266 [ANQ51608.1]; MY04_4399 [ANQ51737.1]; MY04_4245 [ANQ51587.1]
GH86 (5): MY04_4831 [ANQ52166.1]; MY04_4227 [ANQ51569.1]; MY04_4226 [ANQ51568.1]; MY04_2555 [ANQ49924.1]; MY04_4098 [ANQ51442.1]
GH86+CBM6+CBM6 (2): MY04_2971 [ANQ50339.1]; MY04_5524 [ANQ52855.2]
GH86+CBM6+CBM6+CBM6 (1): MY04_5525 [ANQ52856.2]
GH86+CBM6+CBM99 (1): MY04_4220 [ANQ51562.1]
GH86+CBM99+CBM6 (1): MY04_4543 [ANQ51878.1]
GH86+CBM99+CBM6+CBM6+CBM6 (1): MY04_5527 [ANQ52858.1]
GH92 (14): MY04_0559 [ANQ47941.1]; MY04_4837 [ANQ52172.1]; MY04_5258 [ANQ52590.1]; MY04_4160 [ANQ51504.1]; MY04_0975 [ANQ48357.1]; MY04_0977 [ANQ48359.1]; MY04_5292 [ANQ52624.2]; MY04_5080 (fragment) [ANQ52415.1]; MY04_4878 [ANQ52213.2]; MY04_4838 [ANQ52173.1]; MY04_4836 [ANQ52171.1]; MY04_4628 [ANQ51963.1]; MY04_5477 [ANQ52808.2]; MY04_5079 [ANQ52414.1]
GH94 (1): MY04_2290 [ANQ49662.1]
GH95 (1): MY04_5117 [ANQ52452.1]
GH97 (4): MY04_2578 [ANQ49947.1]; MY04_0567 [ANQ47949.2]; MY04_5366 [ANQ52698.1]; MY04_4188 [ANQ51530.1]
GH105 (1): MY04_4429 [ANQ51767.1]
GH108 (1): MY04_4139 [ANQ51483.1]
GH109 (2): MY04_1465 [ANQ48841.1]; MY04_1460 [ANQ48836.1]
GH110 (4): MY04_4273 [ANQ51615.1]; MY04_1464 [ANQ48840.1]; MY04_4256 [ANQ51598.1]; MY04_0059 [ANQ47442.1]
GH115 (1): MY04_4189 [ANQ51531.1]
GH117 (5): MY04_4637 [ANQ51972.1]; MY04_5509 [ANQ52840.1]; MY04_5109 [ANQ52444.1]; MY04_4840 [ANQ52175.1]; MY04_4100 [ANQ51444.1]
GH125 (1): MY04_0563 [ANQ47945.1]
GH127 (2): MY04_5031 [ANQ52366.1]; MY04_5050 [ANQ52385.1]
GH128 (1): MY04_5121 [ANQ52456.1]
GH129 (1): MY04_2103 [ANQ49477.1]
GH130 (2): MY04_5416 (Unk1) [ANQ52748.1]; MY04_4859 [ANQ52194.1]
GH133 (1): MY04_0596 [ANQ47978.1]
GH136 (6): MY04_5129 [ANQ52464.1]; MY04_5128 [ANQ52463.1]; MY04_5126 [ANQ52461.1]; MY04_4111 [ANQ51455.1]; MY04_5133 [ANQ52468.1]; MY04_3049 [ANQ50417.1]
GH136+CBM16 (2): MY04_4402 [ANQ51740.1]; MY04_4401 [ANQ51739.1]
GH136+CBM16+CBM16 (1): MY04_5116 [ANQ52451.1]
GH144 (2): MY04_2328 [ANQ49700.1]; MY04_5398 [ANQ52730.1]
GH150 (2): MY04_4268 [ANQ51610.1]; MY04_4274 [ANQ51616.1]
GH158 (1): MY04_3524 [ANQ50875.2]
GH160 (1): MY04_0064 [ANQ47447.1]
GH164 (1): MY04_4693 [ANQ52028.1]
GH167 (4): MY04_4264 [ANQ51606.1]; MY04_5063 [ANQ52398.1]; MY04_4262 [ANQ51604.1]; MY04_0057 [ANQ47440.1]
GH171 (2): MY04_3756 [ANQ51100.1]; MY04_1380 [ANQ48756.1]
GH173 (1): MY04_3455 [ANQ50808.1]
GH187 (2): MY04_4378 [ANQ51716.1]; MY04_4444 [ANQ51780.2]
GH195 (2): MY04_5472 [ANQ52803.1]; MY04_5475 [ANQ52806.1]
GHnc (11): MY04_1620 [ANQ48994.1]; MY04_5270 [ANQ52602.2]; MY04_5251 [ANQ52583.2]; MY04_5243 [ANQ52575.2]; MY04_5291 [ANQ52623.1]; MY04_5242 [ANQ52574.2]; MY04_5218 [ANQ52550.1]; MY04_5220 [ANQ52552.2]; MY04_5272 [ANQ52604.1]; MY04_5273 [ANQ52605.1]; MY04_3512 [ANQ50863.2]
GT2 (14): MY04_1834 (fragment) [ANQ49208.1]; MY04_0483 [ANQ47865.1]; MY04_1052 [ANQ48430.1]; MY04_2559 [ANQ49928.1]; MY04_2796 [ANQ50164.2]; MY04_0468 [ANQ47850.1]; MY04_2969 [ANQ50337.1]; MY04_3767 [ANQ51111.1]; MY04_2896 [ANQ50264.1]; MY04_0052 [ANQ47435.1]; MY04_2853 [ANQ50221.1]; MY04_3885 [ANQ51229.1]; MY04_4744 [ANQ52079.1]; MY04_4747 [ANQ52082.1]
GT2+GT4 (1): MY04_2803 [ANQ50171.2]
GT3 (1): MY04_1504 (GlgA) [ANQ48880.1]
GT4 (19): MY04_0491 [ANQ47873.2]; MY04_0827 [ANQ48209.1]; MY04_2802 [ANQ50170.1]; MY04_0240 [ANQ47622.1]; MY04_0493 [ANQ47875.1]; MY04_0903 [ANQ48285.1]; MY04_0487 [ANQ47869.1]; MY04_2951 [ANQ50319.1]; MY04_1049 [ANQ48427.1]; MY04_0494 [ANQ47876.1]; MY04_4746 [ANQ52081.2]; MY04_0485 [ANQ47867.1]; MY04_4749 [ANQ52084.1]; MY04_4754 [ANQ52089.2]; MY04_1053 [ANQ48431.2]; MY04_PA002 [ANQ52869.1]; MY04_0221 [ANQ47603.1]; MY04_0486 (fragment) [ANQ47868.2]; MY04_3699 [ANQ51043.2]
GT5 (1): MY04_1398 (fragment) [ANQ48774.1]
GT9 (3): MY04_1489 (RfaQ) [ANQ48865.1]; MY04_PA003 [ANQ52870.1]; MY04_2737 [ANQ50106.1]
GT14 (1): MY04_2862 (fragment) [ANQ50230.1]
GT19 (1): MY04_1635 [ANQ49009.1]
GT20 (1): MY04_2945 [ANQ50313.1]
GT26 (1): MY04_2858 [ANQ50226.1]
GT28 (1): MY04_0031 [ANQ47414.1]
GT30 (1): MY04_3972 [ANQ51316.2]
GT35 (1): MY04_2326 [ANQ49698.1]
GT51 (4): MY04_2429 [ANQ49801.1]; MY04_0289 (MrcA) [ANQ47671.1]; MY04_2635 [ANQ50004.2]; MY04_3387 (fragment) [ANQ50749.1]
GT111 (1): MY04_2798 [ANQ50166.1]
GT119 (2): MY04_0067 (RodA) [ANQ47450.1]; MY04_1781 [ANQ49155.1]
GT121 (1): MY04_2859 [ANQ50227.1]
GTnc (6): MY04_4743 [ANQ52078.2]; MY04_4752 [ANQ52087.2]; MY04_1054 [ANQ48432.1]; MY04_2615 [ANQ49984.1]; MY04_2799 [ANQ50167.2]; MY04_2867 [ANQ50235.1]
PL6 (1): MY04_2548 [ANQ49917.2]
PL7 (1): MY04_3014 [ANQ50382.1]
PL17 (1): exo-acting unsaturated oligoalginate lyase (Aly6; MY04_2549) [ANQ49918.2]
CE2 (1): MY04_4996 [ANQ52331.1]
CE4 (1): MY04_0106 [ANQ47489.1]
CE11 (1): MY04_3731 (LpxC) [ANQ51075.2]
CE14 (1): MY04_3870 [ANQ51214.1]
CE20 (2): MY04_4329 [ANQ51669.1]; MY04_5143 [ANQ52478.1]
CBM3+CBM113 (1): MY04_3319 [ANQ50681.1]
CBM5+CBM5+GH19 (1): MY04_0720 [ANQ48102.1]
CBM9+CBM32 (1): MY04_3942 [ANQ51286.1]
CBM16 (1): MY04_5127 [ANQ52462.1]
CBM16+CBM16+PL7 (1): MY04_2544 [ANQ49913.1]
CBM16+CBM32+PL7 (1): MY04_5101; alginate lyase (Algl-5) [ALE45870.1]
CBM16+PL7 (1): polyG-specific alginate lyase (Aly1; MY04_2539) [ANQ49908.1]
CBM20+CBM20+GH77 (1): MY04_0880 [ANQ48262.1]
CBM31 (1): MY04_0722 [ANQ48104.2]
CBM35+CBM35 (1): MY04_4691 [ANQ52026.1]
CBM36+GH8+CBM113 (1): MY04_4897 [ANQ52232.1]
CBM48+GH13 (4): MY04_4648 [ANQ51983.1]; MY04_0617 [ANQ47999.1]; MY04_2348 (GlgX) [ANQ49720.1]; MY04_1313 (GlgB) [ANQ48690.2]
CBM50 (1): MY04_0246 [ANQ47628.1]
CBM50+CBM50 (1): MY04_0222 [ANQ47604.1]
CBM50+CBM50+CBM50+CBM50+CBM50 (1): MY04_1595 [ANQ48969.1]
CBM50+CBM50+CBM50+CBM50+CBM50+CBM50 (1): MY04_1786 [ANQ49160.1]
CBM51+CBM51 (1): MY04_4446 [ANQ51782.1]
CBM102+CBMnc (1): MY04_4376 [ANQ51714.1]
CBM103+CBM102 (1): MY04_1908 [ANQ49282.2]
CBMnc+CBM99+CBMnc (1): MY04_2510 (fragment) [ANQ49879.1]